D-Amino acid metabolism - Corynebacterium heidelbergense
KEGG pathway chei00470
Organism: Corynebacterium heidelbergense (Prokaryotes > Bacteria > Actinomycetota > Corynebacterium)
Derived from the reference map by orthology, which does not show that the pathway is active here.
Class: Metabolism > Metabolism of other amino acids

Reactions:
* L-Alanine <=> D-Alanine (R00401, EC 5.1.1.1). Catalysed by alanine racemase: alr (CHEID_08760).
* D-Alanine => D-Alanyl-D-alanine. ATP + 2 D-Alanine <=> ADP + Orthophosphate + D-Alanyl-D-alanine (R01150, EC 6.3.2.4). Catalysed by D-alanine-D-alanine ligase: ddl (CHEID_06360).
* D-Glutamine => D-Glutamate. D-Glutamine + H2O <=> D-Glutamate + Ammonia (R01579, EC 3.5.1.2). Catalysed by phosphoribosylformylglycinamidine synthase subunit PurQ / glutaminase: purQ (CHEID_01840).
* D-Glutamate => UDP-N-acetylmuramoyl-L-alanyl-D-glutamate. ATP + UDP-N-acetylmuramoyl-L-alanine + D-Glutamate <=> ADP + Orthophosphate + UDP-N-acetylmuramoyl-L-alanyl-D-glutamate (R02783, EC 6.3.2.9). Catalysed by UDP-N-acetylmuramoylalanine--D-glutamate ligase: murD (CHEID_04085).
* L-Glutamate <=> D-Glutamate (R00260, EC 5.1.1.3). Catalysed by glutamate racemase: murI (CHEID_02865).
* LL-2,6-Diaminoheptanedioate <=> meso-2,6-Diaminoheptanedioate (R02735, EC 5.1.1.7). Catalysed by diaminopimelate epimerase: dapF (CHEID_05755).
* meso-2,6-Diaminoheptanedioate => L-Lysine. meso-2,6-Diaminoheptanedioate <=> L-Lysine + CO2 (R00451, EC 4.1.1.20). Catalysed by diaminopimelate decarboxylase: lysA2 (CHEID_06895).

Compounds on the reference map, across all species:
Pyruvate; L-Glutamate; 2-Oxoglutarate; Oxaloacetate; Glycine; L-Alanine; L-Lysine; L-Aspartate; L-Arginine; L-Glutamine; L-Serine; L-Methionine; L-Ornithine; L-Phenylalanine; Acetaldehyde; L-Cysteine; D-Alanine; Putrescine; L-Histidine; L-Proline; Phenylpyruvate; L-Threonine; D-Glutamate; D-Aspartate; 5-Aminopentanoate; 2,5-Dioxopentanoate; D-Ornithine; N-Acetyl-L-glutamate; LL-2,6-Diaminoheptanedioate; meso-2,6-Diaminoheptanedioate; UDP-N-acetylmuramoyl-L-alanyl-D-glutamate; D-Lysine; D-Serine; D-Proline; D-Arginine; D-Cysteine; D-Glutamine; D-Threonine; D-Methionine; D-Alanyl-D-alanine; 5-Amino-2-oxopentanoic acid; Hydroxyproline; 4-Methylthio-2-oxobutanoic acid; Bacitracin; Cadaverine; D-Lombricine; 5-Oxo-D-proline; D-Phenylalanine; N-Phospho-D-lombricine; 6-Amino-2-oxohexanoate; 2-Amino-4-oxopentanoic acid; cis-4-Hydroxy-D-proline; 1-Pyrroline-2-carboxylate; 5-Guanidino-2-oxopentanoate; 5-D-Glutamyl-D-glutamyl-peptide; (2R,4S)-2,4-Diaminopentanoate; O-D-Alanyl-poly(ribitol phosphate); 1-Pyrroline-4-hydroxy-2-carboxylate; D-Alanyl-alanyl-poly(glycerolphosphate); (2R,5S)-2,5-Diaminohexanoate; N-Acetyl-D-phenylalanine; 2-Amino-5-oxohexanoate; Linatine; 2-Oxo-4-hydroxy-5-aminovalerate; Pyrrole-2-carboxylate; D-Histidine; Staphylopine; (2S)-2-Amino-4-{[(1R)-1-carboxy-2-(1H-imidazol-4-yl)ethyl]amino}butanoate; N-Acetyl-D-glutamate

Related pathways:
* Glycolysis / Gluconeogenesis; Citrate cycle (TCA cycle); Alanine, aspartate and glutamate metabolism; Glycine, serine and threonine metabolism; Cysteine and methionine metabolism; Lysine biosynthesis; Lysine degradation; Arginine and proline metabolism; Histidine metabolism; Phenylalanine metabolism; Peptidoglycan biosynthesis; Pyruvate metabolism
